Pyridoxine 5'-phosphate biosynthesis in Paracidovorax wautersii

Class: Cofactor biosynthesis. Proteins placed by automatic annotation (unreviewed entries).

Sub-pathway: pyridoxine 5'-phosphate from D-erythrose 4-phosphate
Step 3 of 5: phosphoserine transaminase (EC 2.6.1.52). Genes: serC (SAMN04489711_101172, A0A1I1ZNB3)
  O-phospho-L-serine + 2-oxoglutarate = 3-phosphooxypyruvate + L-glutamate [RHEA:14329]
  4-(phosphooxy)-L-threonine + 2-oxoglutarate = (R)-3-hydroxy-2-oxo-4-phosphooxybutanoate + L-glutamate [RHEA:16573]
Step 5 of 5: pyridoxine 5'-phosphate synthase (EC 2.6.99.2). Genes: pdxJ (SAMN04489711_104343, A0A1I2CWY3)
  3-amino-2-oxopropyl phosphate + 1-deoxy-D-xylulose 5-phosphate = pyridoxine 5'-phosphate + phosphate + 2 H2O + H(+) [RHEA:15265]
